Organism: Blastococcus aggregatus. Proteins placed by automatic annotation (unreviewed entries).

Sub-pathway: protein N(6)-(lipoyl)lysine from octanoyl-[acyl-carrier-protein]
Step 1 of 2: lipoyl(octanoyl) transferase (EC 2.3.1.181). Genes: lipB (SAMN05660748_3561, A0A285V9L2)
  octanoyl-[ACP] + L-lysyl-[protein] = N(6)-octanoyl-L-lysyl-[protein] + holo-[ACP] + H(+) [RHEA:17665]
Step 2 of 2: lipoyl synthase (EC 2.8.1.8). Genes: lipA (SAMN05660748_3567, A0A285VB59)
  [[Fe-S] cluster scaffold protein carrying a second [4Fe-4S](2+) cluster] + N(6)-octanoyl-L-lysyl-[protein] + 2 oxidized [2Fe-2S]-[ferredoxin] + 2 S-adenosyl-L-methionine + 4 H(+) = [[Fe-S] cluster scaffold protein] + N(6)-[(R)-dihydrolipoyl]-L-lysyl-[protein] + 4 Fe(3+) + 2 hydrogen sulfide + 2 5'-deoxyadenosine + 2 L-methionine + 2 reduced [2Fe-2S]-[ferredoxin] [RHEA:16585]

Pathway: protein lipoylation via endogenous pathway (protein modification) in Blastococcus aggregatus.
